Methionine Metabolism in Methylovulum psychrotolerans HV10 M2
Subsystem of EMBL GEMs Methylovulum psychrotolerans HV10 M2, a genome-scale metabolic model of Methylovulum psychrotolerans HV10 M2. It holds 14 reactions and 9 genes.
The model file names no subsystems; reactions are grouped by the subsystem or pathway that their identifiers have in BiGG, VMH, KEGG or MetaCyc, so a group may be only a fragment of its pathway.

1. Homoserine O trans acetylase (HSERTA), EC 2.3.1.31
   Acetyl-CoA + L-Homoserine ⇌ CoA + O Acetyl L homoserine  (cytosol)
   Genes: WP_088619683.1

2. O acetylhomoserine  thiol  lyase (AHSERL2), EC 2.5.1.49
   Hydrogen sulfide + O Acetyl L homoserine → Acetate + H+ + L-Homocysteine  (cytosol)

3. Adenosylhomocysteinase (AHCi), EC 3.3.1.1
   S-Adenosyl-L-homocysteine + H2O ⇌ Adenosine + L-Homocysteine  (cytosol)
   Genes: WP_088618512.1

4. Methionine synthase (METS), EC 2.1.1.13
   5-Methyltetrahydrofolate + L-Homocysteine → H+ + L-Methionine + 5,6,7,8-Tetrahydrofolate  (cytosol)
   Genes: WP_088618921.1 or WP_088620815.1

5. Methionine adenosyltransferase (METAT), EC 2.5.1.6
   ATP + H2O + L-Methionine → S-Adenosyl-L-methionine + Phosphate + Diphosphate  (cytosol)
   Genes: WP_088618513.1

6. Cytosine 5 methyltransferase (CYTOM), EC 2.1.1.37
   S-Adenosyl-L-methionine + Cytosine ⇌ S-Adenosyl-L-homocysteine + H+ + 5-Methylcytosine  (cytosol)

7. Methionine g lyase (METGL), EC 4.4.1.11
   H2O + L-Methionine → 2-Oxobutanoate + Ammonium + Methanethiol  (cytosol)
   Genes: WP_088617898.1

8. Methionine oxidation (spontaneous) (METOX1s)
   Hydrogen peroxide + L-Methionine → H2O + L-Methionine Sulfoxide  (cytosol)
   Genes: none (spontaneous)

9. L-methionine-S-oxide reductase (METSOXR1), EC 1.8.4.14
   L-Methionine Sulfoxide + Reduced thioredoxin → H2O + L-Methionine + Oxidized thioredoxin  (cytosol)
   Genes: WP_088617571.1 and WP_088620669.1

10. Methionine oxidation 2 (spontaneous) (METOX2s)
   Hydrogen peroxide + L-Methionine → H2O + L-methionine-R-sulfoxide  (cytosol)
   Genes: none (spontaneous)

11. L-methionine-R-sulfoxide reductase (METSOXR2), EC 1.8.4.14
   L-methionine-R-sulfoxide + Reduced thioredoxin → H2O + L-Methionine + Oxidized thioredoxin  (cytosol)
   Genes: WP_088617571.1 and WP_088619804.1

12. METS (METS_1), EC 2.1.1.13
   5-Methyltetrahydrofolate + L-Homocysteine → L-Methionine + 5,6,7,8-Tetrahydrofolate  (cytosol)
   Genes: WP_088618921.1 or WP_088620815.1

13. Homoserine O-succinyltransferase (HSST), EC 2.3.1.46
   L-Homoserine + Succinyl-CoA → CoA + O-Succinyl-L-homoserine  (cytosol)
   Genes: WP_088619683.1

14. O succinylhomoserine lyase  H2S (SHSL2), EC 2.5.1.-, 2.5.1.48
   Hydrogen sulfide + O-Succinyl-L-homoserine → L-Homocysteine + Succinate  (cytosol)

Genes: WP_088618512.1, WP_088619683.1, WP_088618513.1, WP_088617898.1, WP_088618921.1, WP_088620815.1, WP_088617571.1, WP_088620669.1, WP_088619804.1